Pathway: Virion - Herpesvirus - Ptychodera flava
KEGG pathway pfll03266
Organism: Ptychodera flava (Eukaryotes > Animals > other Deuterostomes > Hemichordates)
Projected from a reference pathway through KEGG orthologs, so not all of it need apply to this organism.
Class: Genetic Information Processing > Information processing in viruses

Genes:
- 139119901: insulin-degrading enzyme-like [K01408; EC 3.4.24.56]
- 139137182: tumor necrosis factor receptor superfamily member 5-like [K05152]
- 139141939: cation-independent mannose-6-phosphate receptor-like [K06564]
